1-deoxy-D-xylulose 5-phosphate biosynthesis in Salinibacterium xinjiangense

Class: Metabolic intermediate biosynthesis. Proteins placed by automatic annotation (unreviewed entries).

Sub-pathway: 1-deoxy-D-xylulose 5-phosphate from D-glyceraldehyde 3-phosphate and pyruvate
Step 1 of 1: 1-deoxy-D-xylulose-5-phosphate synthase (EC 2.2.1.7). Genes: dxs (SAMN06296378_1820, A0A2C8ZP25)
  D-glyceraldehyde 3-phosphate + pyruvate + H(+) = 1-deoxy-D-xylulose 5-phosphate + CO2 [RHEA:12605]
